Organism: Eucalyptus grandis
Source: MapMan bin assignment (PLAZA 5.0)

Genes assigned to this bin (1):
- LOC104452761 (tRNA (guanine(10)-N2)-methyltransferase homolog)

MapMan bin: RNA processing > RNA modification > tRNA methylation > TRM11-TRM112 tRNA guanosine-methyltransferase complex > component TRM11
Identifier: 16.5.7.5.1
Parent bin: RNA processing > RNA modification > tRNA methylation > TRM11-TRM112 tRNA guanosine-methyltransferase complex
